Tyrosine, Tryptophan, and Phenylalanine Metabolism in Nitrosococcus oceani ATCC 19707
Subsystem of EMBL GEMs Nitrosococcus oceani ATCC 19707, a genome-scale metabolic model of Nitrosococcus oceani ATCC 19707. It holds 19 reactions and 19 genes.
The model file names no subsystems; reactions are grouped by the subsystem or pathway that their identifiers have in BiGG, VMH, KEGG or MetaCyc, so a group may be only a fragment of its pathway.

1. 3-deoxy-D-arabino-heptulosonate 7-phosphate synthetase, EC 2.5.1.54
   D-Erythrose 4-phosphate + H2O + Phosphoenolpyruvate -> 2-Dehydro-3-deoxy-D-arabino-heptonate 7-phosphate + Phosphate  (cytosol)
   Genes: WP_002808804.1 or WP_002808825.1

2. 3-dehydroquinate synthase, EC 4.2.3.4
   2-Dehydro-3-deoxy-D-arabino-heptonate 7-phosphate -> 3-Dehydroquinate + Phosphate  (cytosol)
   Genes: WP_011330276.1

3. 3-dehydroquinate dehydratase, irreversible, EC 4.2.1.10
   3-Dehydroquinate -> 3-Dehydroshikimate + H2O  (cytosol)
   Genes: WP_002811229.1

4. Shikimate dehydrogenase, EC 1.1.1.282
   3-Dehydroshikimate + H+ + NADPH <-> NADP+ + Shikimate  (cytosol)

5. Shikimate kinase, EC 2.7.1.71
   ATP + Shikimate -> ADP + H+ + Shikimate 5-phosphate  (cytosol)
   Genes: WP_002814231.1

6. 3-phosphoshikimate 1-carboxyvinyltransferase, EC 2.5.1.19
   Phosphoenolpyruvate + Shikimate 5-phosphate <-> 5-O-(1-Carboxyvinyl)-3-phosphoshikimate + Phosphate  (cytosol)
   Genes: WP_002812851.1

7. Chorismate synthase, EC 4.2.3.5
   5-O-(1-Carboxyvinyl)-3-phosphoshikimate -> Chorismate + Phosphate  (cytosol)
   Genes: WP_002812292.1

8. Anthranilate synthase, EC 4.1.3.27
   Chorismate + L-Glutamine -> Anthranilate + L-Glutamate + H+ + Pyruvate  (cytosol)
   Genes: WP_002810188.1 and WP_002810796.1

9. Anthranilate phosphoribosyltransferase, EC 2.4.2.18
   Anthranilate + 5-Phospho-alpha-D-ribose 1-diphosphate -> Diphosphate + N-(5-Phospho-D-ribosyl)anthranilate  (cytosol)
   Genes: WP_002808896.1

10. Phosphoribosylanthranilate isomerase (irreversible), EC 5.3.1.24
   N-(5-Phospho-D-ribosyl)anthranilate -> 1-(2-Carboxyphenylamino)-1-deoxy-D-ribulose 5-phosphate  (cytosol)
   Genes: WP_002811444.1

11. Indole-3-glycerol-phosphate synthase, EC 4.1.1.48
   1-(2-Carboxyphenylamino)-1-deoxy-D-ribulose 5-phosphate + H+ -> C'-(3-Indolyl)-glycerol 3-phosphate + CO2 + H2O  (cytosol)
   Genes: WP_002808889.1

12. Tryptophan synthase (indoleglycerol phosphate), EC 4.2.1.20
   C'-(3-Indolyl)-glycerol 3-phosphate + L-Serine -> Glyceraldehyde 3-phosphate + H2O + L-Tryptophan  (cytosol)
   Genes: WP_002808920.1 and WP_002811675.1

13. Tryptophan synthase (indoleglycerol phosphate), EC 4.2.1.20
   C'-(3-Indolyl)-glycerol 3-phosphate -> Glyceraldehyde 3-phosphate + Indole  (cytosol)
   Genes: WP_002808920.1

14. Tryptophan synthase (indole), EC 4.2.1.20
   Indole + L-Serine -> H2O + L-Tryptophan  (cytosol)
   Genes: WP_002811675.1

15. Phenylalanine transaminase, EC 2.6.1.9
   2-Oxoglutarate + L-Phenylalanine <-> L-Glutamate + Phenylpyruvate  (cytosol)
   Genes: WP_002810330.1 or WP_002813205.1 or WP_002813500.1 or WP_011330242.1

16. Tyrosine transaminase, EC 2.6.1.1, 2.6.1.5, 2.6.1.57
   2-Oxoglutarate + L-Tyrosine <-> 3-(4-Hydroxyphenyl)pyruvate + L-Glutamate  (cytosol)
   Genes: WP_002810330.1 or WP_002813205.1 or WP_002813500.1

17. Chorismate mutase, EC 5.4.99.5
   Chorismate -> Prephenate  (cytosol)
   Genes: WP_002808825.1 or WP_002813098.1

18. Prephenate dehydrogenase, EC 1.3.1.12
   NAD+ + Prephenate -> 3-(4-Hydroxyphenyl)pyruvate + CO2 + NADH  (cytosol)
   Genes: WP_002812851.1

19. Prephenate dehydratase, EC 4.2.1.91
   H+ + Prephenate -> CO2 + H2O + Phenylpyruvate  (cytosol)
   Genes: WP_002813098.1